Pathway: Arginine biosynthesis - Pseudomonas psychrophila
KEGG pathway ppsh00220
Organism: Pseudomonas psychrophila (Prokaryotes > Bacteria > other Gammaproteobacteria > Pseudomonas)
Derived from the reference map by orthology, which does not show that the pathway is active here.
Class: Metabolism > Amino acid metabolism

## Ornithine biosynthesis, glutamate => ornithine (module M00028, complete in this genome)
Step 1: L-Glutamate => N-Acetyl-L-glutamate. Acetyl-CoA + L-Glutamate <=> CoA + N-Acetyl-L-glutamate (R00259, EC 2.3.1.1). Catalysed by glutamate N-acetyltransferase / amino-acid N-acetyltransferase: argJ (G5J76_20390); amino-acid N-acetyltransferase: argA (G5J76_01615).
Step 2: N-Acetyl-L-glutamate => N-Acetyl-L-glutamate 5-phosphate. ATP + N-Acetyl-L-glutamate <=> ADP + N-Acetyl-L-glutamate 5-phosphate (R02649, EC 2.7.2.8). Catalysed by acetylglutamate kinase: argB (G5J76_03730).
Step 3: N-Acetyl-L-glutamate 5-phosphate => N-Acetyl-L-glutamate 5-semialdehyde. N-Acetyl-L-glutamate 5-semialdehyde + Orthophosphate + NADP+ <=> N-Acetyl-L-glutamate 5-phosphate + NADPH + H+ (R03443, EC 1.2.1.38). Catalysed by N-acetyl-gamma-glutamyl-phosphate reductase: G5J76_05335.
Step 4: N-Acetyl-L-glutamate 5-semialdehyde => N-Acetylornithine. N-Acetylornithine + 2-Oxoglutarate <=> N-Acetyl-L-glutamate 5-semialdehyde + L-Glutamate (R02283, EC 2.6.1.11). Catalysed by acetylornithine/N-succinyldiaminopimelate aminotransferase: G5J76_05010.
Step 5: N-Acetylornithine => L-Ornithine. N-Acetylornithine + H2O <=> Acetate + L-Ornithine (R00669, EC 3.5.1.16). Catalysed by acetylornithine deacetylase: argE (G5J76_01620), argE (G5J76_13720). Alternatively: N-Acetylornithine + L-Glutamate <=> L-Ornithine + N-Acetyl-L-glutamate (R02282, EC 2.3.1.35). Catalysed by glutamate N-acetyltransferase / amino-acid N-acetyltransferase: argJ.

## Arginine biosynthesis, ornithine => arginine (module M00844, complete in this genome)
Step 1: Carbamoyl phosphate + L-Ornithine => L-Citrulline. Carbamoyl phosphate + L-Ornithine <=> Orthophosphate + L-Citrulline (R01398, EC 2.1.3.3). Catalysed by ornithine carbamoyltransferase: argF (G5J76_07825), G5J76_21275.
Step 2: L-Citrulline + L-Aspartate => N-(L-Arginino)succinate. ATP + L-Citrulline + L-Aspartate <=> AMP + Diphosphate + N-(L-Arginino)succinate (R01954, EC 6.3.4.5). Catalysed by argininosuccinate synthase: G5J76_07865.
Step 3: N-(L-Arginino)succinate => L-Arginine + Fumarate. N-(L-Arginino)succinate <=> Fumarate + L-Arginine (R01086, EC 4.3.2.1). Catalysed by argininosuccinate lyase: argH (G5J76_02290).

## Ornithine-ammonia cycle (module M00978, partly present)
Step 1: Ammonia => L-Glutamine. ATP + L-Glutamate + Ammonia <=> ADP + Orthophosphate + L-Glutamine (R00253, EC 6.3.1.2). Catalysed by glutamine synthetase: glnA (G5J76_01665), G5J76_03190, G5J76_03200, G5J76_10680, G5J76_12285, G5J76_18005, G5J76_20700, G5J76_23630.
Step 2: L-Glutamine => Carbamoyl phosphate. 2 ATP + L-Glutamine + HCO3- + H2O <=> 2 ADP + Orthophosphate + L-Glutamate + Carbamoyl phosphate (R00575, EC 6.3.5.5). Catalysed by carbamoyl-phosphate synthase large subunit: carB (G5J76_23485); carbamoyl-phosphate synthase small subunit: carA (G5J76_23490).
Step 3: Carbamoyl phosphate => L-Citrulline. Reaction R01398 (argF, G5J76_21275), as in step 1 of module M00844.
Step 4: L-Citrulline => N-(L-Arginino)succinate. Reaction R01954 (G5J76_07865), as in step 2 of module M00844.
Step 5: N-(L-Arginino)succinate => L-Arginine. Reaction R01086 (argH), as in step 3 of module M00844.
Step 6: L-Arginine => CO2 + Ammonia. Reaction R13308. No gene is listed for this step.

## Further reactions
  N-Acetyl-L-citrulline => L-Citrulline. N-Acetyl-L-citrulline + H2O <=> Acetate + L-Citrulline (R09107, EC 3.5.1.16). Catalysed by acetylornithine deacetylase: argE.
  L-Glutamate <=> Ammonia. L-Glutamate + NAD+ + H2O <=> 2-Oxoglutarate + Ammonia + NADH + H+ (R00243, EC 1.4.1.2). Catalysed by glutamate dehydrogenase: G5J76_13290.
  Ammonia <=> Carbamoyl phosphate. ATP + Ammonia + HCO3- <=> ADP + Carbamoyl phosphate + H2O (R00150, EC 2.7.2.2). Catalysed by carbamate kinase: arcC (G5J76_21280).
  L-Glutamate <=> Ammonia. L-Glutamate + NADP+ + H2O <=> 2-Oxoglutarate + Ammonia + NADPH + H+ (R00248, EC 1.4.1.4). Catalysed by glutamate dehydrogenase (NADP+): gdhA (G5J76_06325).
  L-Arginine <=> L-Citrulline. L-Arginine + H2O <=> L-Citrulline + Ammonia (R00552, EC 3.5.3.6). Catalysed by arginine deiminase: arcA (G5J76_21270).
  L-Glutamine => Ammonia. L-Glutamine + H2O <=> L-Glutamate + Ammonia (R00256, EC 3.5.1.2, 3.5.1.38, 6.3.5.5). Catalysed by glutaminase: glsA (G5J76_06525); carbamoyl-phosphate synthase large subunit: carB; carbamoyl-phosphate synthase small subunit: carA; glutamin-(asparagin-)ase: G5J76_18175.
  Urea => Ammonia + HCO3-. Urea + 2 H2O <=> HCO3- + 2 Ammonia (R13420, EC 3.5.1.5). Catalysed by urease subunit alpha: ureC (G5J76_00515), G5J76_17625; urease subunit beta: G5J76_00510, G5J76_17620; urease subunit gamma: ureA (G5J76_00495), G5J76_17615.
  2-Oxoglutarate => L-Glutamate. L-Alanine + 2-Oxoglutarate <=> Pyruvate + L-Glutamate (R00258, EC 2.6.1.2). Catalysed by alanine-synthesizing transaminase: G5J76_10270.
  2-Oxoglutarate => L-Glutamate. L-Aspartate + 2-Oxoglutarate <=> Oxaloacetate + L-Glutamate (R00355, EC 2.6.1.1). Catalysed by aspartate aminotransferase: G5J76_19070.

## Compounds on the reference map, across all species
CO2; Ammonia; L-Glutamate; 2-Oxoglutarate; L-Aspartate; L-Arginine; L-Glutamine; L-Ornithine; Urea; Fumarate; Carbamoyl phosphate; HCO3-; L-Citrulline; N-Acetylornithine; N-Acetyl-L-glutamate; Urea-1-carboxylate; N-Acetyl-L-glutamate 5-semialdehyde; N-(L-Arginino)succinate; N-Acetyl-L-glutamate 5-phosphate; N-Acetyl-L-citrulline; LysW-L-glutamate; LysW-L-glutamyl 5-phosphate; LysW-L-glutamate 5-semialdehyde; LysW-L-ornithine

## Modules complete in this genome
  Ornithine biosynthesis, glutamate => ornithine (M00028)
  Arginine biosynthesis, ornithine => arginine (M00844)

## Related pathways
  Citrate cycle (TCA cycle); Pyrimidine metabolism; Alanine, aspartate and glutamate metabolism; Arginine and proline metabolism; D-Amino acid metabolism; Nitrogen metabolism
